A KEGG organism pathway
Organism: Thauera aminoaromatica (Prokaryotes > Bacteria > Betaproteobacteria > Thauera)
The steps and any description are KEGG's general ones. This genome's genes are matched to them by orthology.

Genes:
  Tmz1t_3047: peptidyl-prolyl cis-trans isomerase cyclophilin type [K03767; EC 5.2.1.8]

The pathway described above: Viral life cycle - HIV-1 - Thauera aminoaromatica
KEGG pathway tmz03250
Class: Genetic Information Processing > Information processing in viruses
